Adenosylcobalamin biosynthesis in Hassallia byssoidea VB512170

Class: Cofactor biosynthesis. Proteins placed by automatic annotation (unreviewed entries).

Sub-pathway: cob(II)yrinate a,c-diamide from sirohydrochlorin (anaerobic route)
Step 6 of 10: cobalt-precorrin-5B (C(1))-methyltransferase (EC 2.1.1.195). Genes: cbiD (PI95_024820, A0A846HGC6)
  Co-precorrin-5B + S-adenosyl-L-methionine = Co-precorrin-6A + S-adenosyl-L-homocysteine [RHEA:26285]
Step 10 of 10: cobyrinate a,c-diamide synthase (glutamine-hydrolyzing) (EC 6.3.5.11). Genes: cbiA (PI95_019605, A0A846HE52)
  cob(II)yrinate + 2 L-glutamine + 2 ATP + 2 H2O = cob(II)yrinate a,c diamide + 2 L-glutamate + 2 ADP + 2 phosphate + 2 H(+) [RHEA:26289]

Sub-pathway: adenosylcobalamin from cob(II)yrinate a,c-diamide
Step 5 of 7: adenosylcobinamide-phosphate guanylyltransferase (EC 2.7.7.62); adenosylcobinamide kinase (EC 2.7.1.156). Genes: cobU (PI95_006495, A0A846H6K4)
  adenosylcob(III)inamide phosphate + GTP + H(+) = adenosylcob(III)inamide-GDP + diphosphate [RHEA:22712]
  adenosylcob(III)inamide + ATP = adenosylcob(III)inamide phosphate + ADP + H(+) [RHEA:15769]
  adenosylcob(III)inamide + GTP = adenosylcob(III)inamide phosphate + GDP + H(+) [RHEA:15765]
Step 7 of 7: adenosylcobinamide-GDP ribazoletransferase (EC 2.7.8.26). Genes: cobS (PI95_005205, A0A846H4S3)
  alpha-ribazole 5'-phosphate + adenosylcob(III)inamide-GDP = adenosylcob(III)alamin 5'-phosphate + GMP + H(+) [RHEA:23560]
  alpha-ribazole + adenosylcob(III)inamide-GDP = adenosylcob(III)alamin + GMP + H(+) [RHEA:16049]

Not placed at a step:
Member: tRNA (guanine(46)-N(7))-methyltransferase (EC 2.1.1.33). Genes: cbiT (PI95_021275, A0A846HCF7)
  guanosine(46) in tRNA + S-adenosyl-L-methionine = N(7)-methylguanosine(46) in tRNA + S-adenosyl-L-homocysteine [RHEA:42708]
Other members. Genes: cobJ (PI95_012025, A0A846H7G4), PI95_014080 (A0A846H7P4), cbiM (PI95_014390, A0A846H8S0), PI95_014730 (A0A846H8W7), cobM (PI95_011905, A0A846H962), PI95_014085 (A0A846H9N6), cobD (PI95_015155, A0A846HA81), cbiN (PI95_014385, A0A846HAI8), PI95_021945 (A0A846HC42), cobQ (PI95_019550, A0A846HE36), PI95_031290 (A0A846HHN1), PI95_033130 (A0A846HI83)
